A KEGG organism pathway
Organism: Clostridium chauvoei (Prokaryotes > Bacteria > Clostridia > Clostridium)
Projected from a reference pathway through KEGG orthologs, so not all of it need apply to this organism.

Interactions and regulation (reference wiring, genes placed by orthology):
BTM20_01390 [ptsI] activates BTM20_06950 [ptsH] by phosphorylation.
BTM20_06950 [ptsH] activates the complex of BTM20_00250 [crr]/BTM20_01560 [crr] + BTM20_03900 [ptsG], BTM20_00250 [crr]/BTM20_01560 [crr], BTM20_09925 [scrA], the complex of BTM20_02175 [celB]/BTM20_02205 [celB] + BTM20_12295 [celA]/BTM20_02215 [celA] + BTM20_06085 [celC]/BTM20_02220 [celC], the complex of BTM20_12650 [agaV]/BTM20_11320 [agaV] + BTM20_12640 [agaE]/BTM20_11310 [agaE] + BTM20_12645 [agaW]/BTM20_11315 [agaW] + BTM20_11305 [agaF]/BTM20_12625 [agaF], BTM20_11305 [agaF]/BTM20_12625 [agaF], the complex of BTM20_02800 [ulaA]/BTM20_03225 [ulaA] + BTM20_02795 [ulaC] + BTM20_02805 [ulaB]/BTM20_03220 [ulaB] and BTM20_11860 [ptsG]/BTM20_11865 [ptsG] by phosphorylation.
The complex of BTM20_00250 [crr]/BTM20_01560 [crr] + BTM20_03900 [ptsG] is linked to D-Glucose 6-phosphate (relation type not given).
BTM20_11860 [ptsG]/BTM20_11865 [ptsG] is linked to D-Glucose 6-phosphate (relation type not given).
BTM20_00250 [crr]/BTM20_01560 [crr] is linked to Maltose 6'-phosphate/D-Glucose 6-phosphate (relation type not given).
BTM20_09925 [scrA] is linked to Sucrose 6-phosphate (relation type not given).
BTM20_00250 [crr]/BTM20_01560 [crr] is linked to Arbutin 6-phosphate/Salicin 6-phosphate/6-Phospho-beta-D-glucosyl-(1,4)-D-glucose (relation type not given).
BTM20_11305 [agaF]/BTM20_12625 [agaF] is linked to D-Galactosamine 6-phosphate (relation type not given).
The complex of BTM20_12650 [agaV]/BTM20_11320 [agaV] + BTM20_12640 [agaE]/BTM20_11310 [agaE] + BTM20_12645 [agaW]/BTM20_11315 [agaW] + BTM20_11305 [agaF]/BTM20_12625 [agaF] is linked to N-Acetyl-D-galactosamine 6-phosphate (relation type not given).
BTM20_00250 [crr]/BTM20_01560 [crr] is linked to N-Acetylmuramic acid 6-phosphate (relation type not given).
BTM20_00250 [crr]/BTM20_01560 [crr] is linked to alpha,alpha'-Trehalose 6-phosphate (relation type not given).
The complex of BTM20_02800 [ulaA]/BTM20_03225 [ulaA] + BTM20_02795 [ulaC] + BTM20_02805 [ulaB]/BTM20_03220 [ulaB] is linked to L-Ascorbate 6-phosphate (relation type not given).
The complex of BTM20_02175 [celB]/BTM20_02205 [celB] + BTM20_12295 [celA]/BTM20_02215 [celA] + BTM20_06085 [celC]/BTM20_02220 [celC] is linked to N,N'-Diacetylchitobiose 6'-phosphate/6-Phospho-beta-D-glucosyl-(1,4)-D-glucose (relation type not given).
D-Glucose is linked to the complex of BTM20_00250 [crr]/BTM20_01560 [crr] + BTM20_03900 [ptsG] (relation type not given).
Maltose/D-Glucose is linked to BTM20_00250 [crr]/BTM20_01560 [crr] (relation type not given).
D-Glucose/D-Glucoside is linked to BTM20_11860 [ptsG]/BTM20_11865 [ptsG] (relation type not given).
Sucrose is linked to BTM20_09925 [scrA] (relation type not given).
Arbutin/Salicin/Cellobiose is linked to BTM20_00250 [crr]/BTM20_01560 [crr] (relation type not given).
N-Acetyl-D-galactosamine is linked to the complex of BTM20_12650 [agaV]/BTM20_11320 [agaV] + BTM20_12640 [agaE]/BTM20_11310 [agaE] + BTM20_12645 [agaW]/BTM20_11315 [agaW] + BTM20_11305 [agaF]/BTM20_12625 [agaF] (relation type not given).
D-Galactosamine is linked to BTM20_11305 [agaF]/BTM20_12625 [agaF] (relation type not given).
alpha,alpha-Trehalose is linked to BTM20_00250 [crr]/BTM20_01560 [crr] (relation type not given).
N-Acetylmuramate is linked to BTM20_00250 [crr]/BTM20_01560 [crr] (relation type not given).
Ascorbate is linked to the complex of BTM20_02800 [ulaA]/BTM20_03225 [ulaA] + BTM20_02795 [ulaC] + BTM20_02805 [ulaB]/BTM20_03220 [ulaB] (relation type not given).
Cellobiose/Chitobiose is linked to the complex of BTM20_02175 [celB]/BTM20_02205 [celB] + BTM20_12295 [celA]/BTM20_02215 [celA] + BTM20_06085 [celC]/BTM20_02220 [celC] (relation type not given).

Genes:
BTM20_01390: phosphoenolpyruvate--protein phosphotransferase [K08483; EC 2.7.3.9]
BTM20_06950: PTS sugar transporter subunit IIA [K02784]
BTM20_11860: PTS glucose transporter subunit IICBA [K20118; EC 2.7.1.199]
BTM20_11865: PTS glucose transporter subunit IIB [K20118; EC 2.7.1.199]
BTM20_00250: PTS glucose transporter subunit IIA [K02777; EC 2.7.1.-]
BTM20_01560: PTS glucose transporter subunit IIA [K02777; EC 2.7.1.-]
BTM20_03900: PTS glucose transporter subunit IIB [K02779; EC 2.7.1.199]
BTM20_10940: PTS transporter subunit IICB [K20108; EC 2.7.1.208]
BTM20_09925: PTS sucrose transporter subunit IIBC [K02810; EC 2.7.1.211]
BTM20_06085: PTS lactose/cellobiose transporter subunit IIA [K02759; EC 2.7.1.196, 2.7.1.205]
BTM20_02220: PTS lactose/cellobiose transporter subunit IIA [K02759; EC 2.7.1.196, 2.7.1.205]
BTM20_12295: PTS sugar transporter subunit IIB [K02760; EC 2.7.1.196, 2.7.1.205]
BTM20_02215: PTS sugar transporter subunit IIB [K02760; EC 2.7.1.196, 2.7.1.205]
BTM20_02175: PTS cellobiose transporter subunit IIC [K02761]
BTM20_02205: PTS cellobiose transporter subunit IIC [K02761]
BTM20_11305: PTS mannose transporter subunit IID [K02744; EC 2.7.1.-]
BTM20_12625: PTS fructose transporter subunit IIA [K02744; EC 2.7.1.-]
BTM20_12650: PTS N-acetylgalactosamine transporter subunit IIB [K02745; EC 2.7.1.-]
BTM20_11320: PTS N-acetylgalactosamine transporter subunit IIB [K02745; EC 2.7.1.-]
BTM20_12645: PTS N-acetylgalactosamine transporter subunit IIC [K02746]
BTM20_11315: PTS N-acetylgalactosamine transporter subunit IIC [K02746]
BTM20_12640: PTS N-acetylgalactosamine transporter subunit IID [K02747]
BTM20_11310: PTS N-acetylgalactosamine transporter subunit IID [K02747]
BTM20_02795: PTS sugar transporter subunit IIA [K02821; EC 2.7.1.194]
BTM20_02805: PTS ascorbate transporter subunit IIB [K02822; EC 2.7.1.194]
BTM20_03220: PTS maltose transporter subunit IIBC [K02822; EC 2.7.1.194]
BTM20_02800: PTS ascorbate transporter subunit IIC [K03475]
BTM20_03225: PTS ascorbate transporter subunit IIC [K03475]

The pathway described above: Phosphotransferase system (PTS) - Clostridium chauvoei
KEGG pathway cchv02060
Class: Environmental Information Processing > Membrane transport

The phosphoenolpyruvate (PEP)-dependent phosphotransferase system (PTS) is a major mechanism used by bacteria for uptake of carbohydrates, particularly hexoses, hexitols, and disaccharides, where the source of energy is from PEP. The PTS consists of two general components, enzyme I (EI) and histidine phosphocarrier protein (HPr), and of membrane-bound sugar specific permeases (enzymes II). Each enzyme II (EII) complex consists of one or two hydrophobic integral membrane domains (domains C and D) and two hydrophilic domains (domains A and B). EII complexes may exist as distinct proteins or as a single multidomain protein. The PTS catalyzes the uptake of carbohydrates and their conversion into their respective phosphoesters during transport. There are four successive phosphoryl transfers in the PTS. Initial autophosphorylation of EI, using PEP as a substrate, is followed by transfer of the phosphoryl group from EI to HPr. EIIA catalyzes the self-phosphoryl transfer from HPr after which the phosphoryl group is transferred to histidine or cysteine residues of EIIB. The sugar is transported through the membrane-bound EIIC and is phosphorylated by the appropriate sugar-specific EIIB.
